Tetrahydrofolate biosynthesis in Roseinatronobacter ekhonensis

Class: Cofactor biosynthesis. Proteins placed by automatic annotation (unreviewed entries).

Sub-pathway: 7,8-dihydrofolate from 2-amino-4-hydroxy-6-hydroxymethyl-7,8-dihydropteridine diphosphate and 4-aminobenzoate
Step 1 of 2: dihydropteroate synthase (EC 2.5.1.15). Genes: folP (ROE7235_00621, A0A3B0M4E1)
  (7,8-dihydropterin-6-yl)methyl diphosphate + 4-aminobenzoate = 7,8-dihydropteroate + diphosphate [RHEA:19949]
Step 2 of 2: tetrahydrofolate synthase (EC 6.3.2.17); dihydrofolate synthase (EC 6.3.2.12). Genes: folC (ROE7235_00918, A0A3B0M589)
  (6S)-5,6,7,8-tetrahydrofolyl-(gamma-L-Glu)(n) + L-glutamate + ATP = (6S)-5,6,7,8-tetrahydrofolyl-(gamma-L-Glu)(n+1) + ADP + phosphate + H(+) [RHEA:10580]
  7,8-dihydropteroate + L-glutamate + ATP = 7,8-dihydrofolate + ADP + phosphate + H(+) [RHEA:23584]
  10-formyltetrahydrofolyl-(gamma-L-Glu)(n) + L-glutamate + ATP = 10-formyltetrahydrofolyl-(gamma-L-Glu)(n+1) + ADP + phosphate + H(+) [RHEA:51904]
  (6R)-5,10-methylenetetrahydrofolyl-(gamma-L-Glu)(n) + L-glutamate + ATP = (6R)-5,10-methylenetetrahydrofolyl-(gamma-L-Glu)(n+1) + ADP + phosphate + H(+) [RHEA:51912]

Not placed at a step:
Other members. Genes: folA (ROE7235_02841, A0A3B0MBN9), folK (ROE7235_02082, A0A3B0MWY9)
